# Protein biosynthesis > ribosome biogenesis > small ribosomal subunit (SSU) > SSU proteome > component RPS21

Organism: Sorghum bicolor
Source: MapMan bin assignment (PLAZA 5.0)

Genes assigned to this bin (2):
- LOC8082666 (40S ribosomal protein S21)
- LOC8062964 (40S ribosomal protein S21)

Identifier: 17.1.3.1.23
Parent bin: Protein biosynthesis > ribosome biogenesis > small ribosomal subunit (SSU) > SSU proteome
